Organism: Vibrio astriarenae. Proteins placed by automatic annotation (unreviewed entries).

Sub-pathway: IMP from hypoxanthine
Step 1 of 1: hypoxanthine phosphoribosyltransferase (EC 2.4.2.8). Genes: hpt (GT360_12085, A0A7Z2T4R3)
  GMP + diphosphate = guanine + 5-phospho-alpha-D-ribose 1-diphosphate [RHEA:25424]
  IMP + diphosphate = hypoxanthine + 5-phospho-alpha-D-ribose 1-diphosphate [RHEA:17973]

Sub-pathway: IMP from inosine
Step 1 of 1: inosine kinase (EC 2.7.1.73). Genes: gsk (GT360_17310, A0A7Z2T6V9), gsk (GT360_05160, A0A7Z2YD33)
  inosine + ATP = IMP + ADP + H(+) [RHEA:21140]
  guanosine + ATP = GMP + ADP + H(+) [RHEA:27710]

Pathway: IMP biosynthesis via salvage pathway (purine metabolism) in Vibrio astriarenae.
